Protein export - Pseudalgibacter alginicilyticus
KEGG pathway ahz03060
Organism: Pseudalgibacter alginicilyticus (Prokaryotes > Bacteria > Bacteroidota > Pseudalgibacter)
Derived from the reference map by orthology, which does not show that the pathway is active here.
Class: Genetic Information Processing > Folding, sorting and degradation

[Genes]
- APS56_14045: preprotein translocase subunit SecY [K03076]
- APS56_05560: preprotein translocase subunit SecE [K03073]
- APS56_07230: preprotein translocase subunit SecG [K03075]
- APS56_13840: preprotein translocase subunit SecD [K12257]
- APS56_05135: preprotein translocase [K03210]
- APS56_04395: hypothetical protein [K03217]
- secA (APS56_05440): preprotein translocase subunit SecA [K03070; EC 7.4.2.8]
- APS56_14165: signal recognition particle [K03106; EC 3.6.5.4]
- APS56_16565: signal recognition particle-docking protein FtsY [K03110]
- APS56_00755: hypothetical protein [K01551; EC 7.3.2.7, 7.3.-.-]
- APS56_10855: preprotein translocase subunit TatA [K03116]
- APS56_14255: Sec-independent protein secretion pathway component [K03116]
- APS56_05185: preprotein translocase subunit TatC [K03118]
- APS56_14480: signal peptidase I [K03100; EC 3.4.21.89]
- APS56_08890: lipoprotein signal peptidase [K03101; EC 3.4.23.36]
- APS56_12100: lipoprotein signal peptidase [K03101; EC 3.4.23.36]
